glycerophosphodiester degradation

Organism: Micromonas pusilla CCMP1545
Source: MpusillaCyc enzyme list, placed on PMN pathways by enzyme name (computationally predicted pathway/genome database)

Reaction steps:
1. an sn-glycerol 3-phosphate + H2O => an alcohol + sn-glycerol 3-phosphate + H+ (EC 3.1.4.46; GLYCPDIESTER-RXN)
   enzyme: glycerophosphoryl diester phosphodiesterase, encoded by FGENESH2_KG.C_90074, MICPUC2.EUGENE.0000080434
2. an electron-transfer quinone + sn-glycerol 3-phosphate [in] => an electron-transfer quinol + glycerone phosphate [in] (EC 1.1.5.3; RXN-15745; location: inner membrane (sensu Gram-negative Bacteria))
   no enzyme is linked to this step in the database

Genes (2): FGENESH2_KG.C_90074, MICPUC2.EUGENE.0000080434

Identifier: PWY-6952
Pathway class: Glycerol Degradation
Linked pathways: glycerone phosphate -> glycolysis I (from glucose 6-phosphate)
Evidence in the reference record: experimental

Summary (from the reference record of this pathway):
Escherichia coli K12 possesses two systems the salvage of glycerophosphoryl diesters, the Glp system and the Ugp system.

In the Glp system, the glpQ gene encodes a periplasmic glycerophosphoryl diester phosphodiesterase (periplasmic GDP) which hydrolyzes deacylated phospholipids to an alcohol and sn-glycerol 3-phosphate. The latter is then transported into the cell by the GlpT transporter. Periplasmic GDP is specific for the glycerophospho- moiety of the substrate, while the alcohol can be any one of several alcohols. This provides the cell with the capability of channeling a wide variety of glycerophosphodiesters into the glpQT-encoded dissimilatory system.

In the Ugp system the diesters are hydrolyzed during transport at the cytoplasmic side of the inner membrane to sn-glycerol 3-phosphate and an alcohol by a cytoplasmic GDP, an enzyme encoded by the ugpQ gene. The Ugp system is induced when the cells are starved for inorganic phospate, which is generates phosphate by the system [PMID 1851953].

In Escherichia coli sn-glycerol 3-phosphate can be further metabolized to glycerone phosphate by either of two membrane-bound enzymes, depending on the growth conditions. The presumed role of this process is the salvage of glycerol and glycerol phosphates generated by the breakdown of phospholipids and triacylglycerol. Under aerobic conditions, a homodimeric aerobic glycerol-3-P dehydrogenase (encoded by the glpD gene) is produced, which can accept either oxygen or nitrate as the electron acceptor [PMID 340460]. Under anaerobic conditions, a different glycerol-3-P dehydrogenase is preferentially expressed. This tri-heteromeric protein complex, which is encoded by the glpACB operon, channels the electrons from sn-glycerol 3-phosphate to either fumarate or nitrate [PMID 3286606].
